Naphthalene degradation - Flexistipes sinusarabici
KEGG pathway fsi00626
Organism: Flexistipes sinusarabici (Prokaryotes > Bacteria > Deferribacterota > Flexistipes)
The steps and any description are KEGG's general ones. This genome's genes are matched to them by orthology.
Only part of this genome's gene assignments is listed here.
Class: Metabolism > Xenobiotics biodegradation and metabolism

## Reactions
  1-Hydroxymethylnaphthalene => 1-Naphthaldehyde. 1-Hydroxymethylnaphthalene + NAD+ <=> 1-Naphthaldehyde + NADH + H+ (R06917, EC 1.1.1.1). Catalysed by alcohol dehydrogenase, propanol-preferring: Flexsi_1985.
  (2-Naphthyl)methanol => 2-Naphthaldehyde. (2-Naphthyl)methanol + NAD+ <=> 2-Naphthaldehyde + NADH + H+ (R06927, EC 1.1.1.1). Catalysed by alcohol dehydrogenase, propanol-preferring: Flexsi_1985.
